Histidine metabolism - Kosakonia calanthes
KEGG pathway kca00340
Organism: Kosakonia calanthes (Prokaryotes > Bacteria > Enterobacteria > Kosakonia)
Genes are placed on KEGG's reference pathway by orthology. The organism may not use every step.
Only part of this genome's gene assignments is listed here.
Class: Metabolism > Amino acid metabolism

## Histidine biosynthesis, PRPP => histidine (module M00026, complete in this genome)
Step 1: 5-Phospho-alpha-D-ribose 1-diphosphate <=> 1-(5-Phospho-D-ribosyl)-ATP. 1-(5-Phospho-D-ribosyl)-ATP + Diphosphate <=> ATP + 5-Phospho-alpha-D-ribose 1-diphosphate (R01071, EC 2.4.2.17). Catalysed by ATP phosphoribosyltransferase: hisG (AAEY27_08370).
Step 2: 1-(5-Phospho-D-ribosyl)-ATP => Phosphoribosyl-AMP. 1-(5-Phospho-D-ribosyl)-ATP + H2O <=> Phosphoribosyl-AMP + Diphosphate (R04035, EC 3.6.1.31). Catalysed by phosphoribosyl-AMP cyclohydrolase / phosphoribosyl-ATP pyrophosphohydrolase: hisIE (AAEY27_08335).
Step 3: Phosphoribosyl-AMP => 5-(5-Phospho-D-ribosylaminoformimino)-1-(5-phosphoribosyl)-imidazole-4-carboxamide. Phosphoribosyl-AMP + H2O <=> 5-(5-Phospho-D-ribosylaminoformimino)-1-(5-phosphoribosyl)-imidazole-4-carboxamide (R04037, EC 3.5.4.19). Catalysed by phosphoribosyl-AMP cyclohydrolase / phosphoribosyl-ATP pyrophosphohydrolase: hisIE.
Step 4: 5-(5-Phospho-D-ribosylaminoformimino)-1-(5-phosphoribosyl)-imidazole-4-carboxamide <=> N-(5'-Phospho-D-1'-ribulosylformimino)-5-amino-1-(5''-phospho-D-ribosyl)-4-imidazolecarboxamide (R04640, EC 5.3.1.16). Catalysed by phosphoribosylformimino-5-aminoimidazole carboxamide ribotide isomerase: hisA (AAEY27_08345).
Step 5: N-(5'-Phospho-D-1'-ribulosylformimino)-5-amino-1-(5''-phospho-D-ribosyl)-4-imidazolecarboxamide => D-erythro-1-(Imidazol-4-yl)glycerol 3-phosphate. N-(5'-Phospho-D-1'-ribulosylformimino)-5-amino-1-(5''-phospho-D-ribosyl)-4-imidazolecarboxamide + L-Glutamine <=> D-erythro-1-(Imidazol-4-yl)glycerol 3-phosphate + 1-(5'-Phosphoribosyl)-5-amino-4-imidazolecarboxamide + L-Glutamate (R04558, EC 4.3.2.10). Catalysed by imidazole glycerol-phosphate synthase subunit HisF: hisF (AAEY27_08340); imidazole glycerol-phosphate synthase subunit HisH: hisH (AAEY27_08350).
Step 6: D-erythro-1-(Imidazol-4-yl)glycerol 3-phosphate => 3-(Imidazol-4-yl)-2-oxopropyl phosphate. D-erythro-1-(Imidazol-4-yl)glycerol 3-phosphate <=> 3-(Imidazol-4-yl)-2-oxopropyl phosphate + H2O (R03457, EC 4.2.1.19). Catalysed by imidazoleglycerol-phosphate dehydratase / histidinol-phosphatase: hisB (AAEY27_08355).
Step 7: 3-(Imidazol-4-yl)-2-oxopropyl phosphate <=> L-Histidinol phosphate. L-Histidinol phosphate + 2-Oxoglutarate <=> 3-(Imidazol-4-yl)-2-oxopropyl phosphate + L-Glutamate (R03243, EC 2.6.1.9). Catalysed by histidinol-phosphate aminotransferase: hisC (AAEY27_08360).
Step 8: L-Histidinol phosphate => L-Histidinol. L-Histidinol phosphate + H2O <=> L-Histidinol + Orthophosphate (R03013, EC 3.1.3.15). Catalysed by imidazoleglycerol-phosphate dehydratase / histidinol-phosphatase: hisB.
Step 9: L-Histidinol => L-Histidinal. L-Histidinol + NAD+ <=> L-Histidinal + NADH + H+ (R03012, EC 1.1.1.23). Catalysed by histidinol dehydrogenase: hisD (AAEY27_08365).
Step 10: L-Histidinal => L-Histidine. L-Histidinal + H2O + NAD+ <=> L-Histidine + NADH + H+ (R01163, EC 1.1.1.23). Catalysed by histidinol dehydrogenase: hisD.

## Histidine degradation, histidine => N-formiminoglutamate => glutamate (module M00045, partly present)
Step 1: L-Histidine => Urocanate. L-Histidine <=> Urocanate + Ammonia (R01168, EC 4.3.1.3). Catalysed by histidine ammonia-lyase: hutH (AAEY27_07045).
Step 2: Urocanate => 4-Imidazolone-5-propanoate. 4-Imidazolone-5-propanoate <=> Urocanate + H2O (R02914, EC 4.2.1.49). Catalysed by urocanate hydratase: hutU (AAEY27_07040).
Step 3: 4-Imidazolone-5-propanoate => N-Formimino-L-glutamate. Reaction R02288.
Step 4: N-Formimino-L-glutamate => N-Formyl-L-glutamate. Reaction R02286.
Step 5: N-Formyl-L-glutamate => L-Glutamate. Reaction R00525.
* Alternative to steps 4-5: N-Formimino-L-glutamate => L-Glutamate. N-Formimino-L-glutamate + H2O <=> L-Glutamate + Formamide (R02285, EC 3.5.3.8). Catalysed by formiminoglutamase: hutG (AAEY27_07030).

## Further reactions
* L-Glutamate + L-Cysteine => gamma-L-Glutamyl-L-cysteine. ATP + L-Glutamate + L-Cysteine <=> ADP + Orthophosphate + gamma-L-Glutamyl-L-cysteine (R00894, EC 6.3.2.2). Catalysed by glutamate---cysteine ligase: gshA (AAEY27_05225).

## Modules complete in this genome
* Histidine biosynthesis, PRPP => histidine (M00026)
